Organism: Pseudomonas mucidolens. Proteins placed by automatic annotation (unreviewed entries).

Sub-pathway: L-glutamate 5-semialdehyde from L-glutamate
Step 1 of 2: glutamate 5-kinase (EC 2.7.2.11). Genes: proB (SAMN05216202_0022, A0A1H2LLS2)
  L-glutamate + ATP = L-glutamyl 5-phosphate + ADP [RHEA:14877]
Step 2 of 2: glutamate-5-semialdehyde dehydrogenase (EC 1.2.1.41). Genes: proA (SAMN05216202_5418, A0A1H2P330)
  L-glutamate 5-semialdehyde + phosphate + NADP(+) = L-glutamyl 5-phosphate + NADPH + H(+) [RHEA:19541]

Sub-pathway: L-proline from L-glutamate 5-semialdehyde
Step 1 of 1: pyrroline-5-carboxylate reductase (EC 1.5.1.2). Genes: proC (SAMN05216202_1676, A0A1H2MGZ8)
  L-proline + NAD(+) = (S)-1-pyrroline-5-carboxylate + NADH + 2 H(+) [RHEA:14105]
  L-proline + NADP(+) = (S)-1-pyrroline-5-carboxylate + NADPH + 2 H(+) [RHEA:14109]
Step 1 of 1: pyrroline-5-carboxylate reductase (EC 1.5.1.2). Genes: proC (SAMN05216202_2547, A0A1H2MWT1), proC (SAMN05216202_5000, A0A1H2NZV6)
  L-proline + NADP(+) = (S)-1-pyrroline-5-carboxylate + NADPH + 2 H(+) [RHEA:14109]
  L-proline + NAD(+) = (S)-1-pyrroline-5-carboxylate + NADH + 2 H(+) [RHEA:14105]

Pathway: L-proline biosynthesis (amino-acid biosynthesis) in Pseudomonas mucidolens.
